Carbohydrate-active enzymes of one genome, by CAZy family (JGI protein ids).
Glycoside Hydrolases (GH) in 227 proteins; GlycosylTransferases (GT) in 89 proteins; Polysaccharide Lyases (PL) in 7 proteins; Carbohydrate Esterases (CE) in 30 proteins; Auxiliary Activitys (AA) in 75 proteins; Carbohydrate-Binding Modules (CBM) in 44 proteins

GH1 (3): 12386; 473993; 439784
GH2 (5): 401744; 503691; 384558; 495661; 251680
GH3 (13): 274372; 507280; 471413; 509580; 481132; 117260; 465887; 448360; 507159; 53959; 370670; 535887; 495844
GH5 (17): 266715; 273276; 531705; 365799; 482304; 482780; 504554; 508163; 477953; 510627; 445180; 547833; 388280; 83790; 417760; 243213; 365493
GH6 (1): 488905
GH7 (5): 547752; 369962; 503130; 386279; 491811
GH10 (4): 479407; 132534; 371373; 506353
GH11 (3): 537154; 488947; 404580
GH13 (5): 479778; 492903; 517592; 264387; 521936
GH13+GH133 (1): 226007
GH15+CBM20 (2): 504221; 488260
GH16 (17): 378049; 460962; 285381; 371794; 281384; 523838; 451408; 368210; 524687; 139812; 472421; 8805; 533348; 504608; 379059; 507177; 459721
GH17 (6): 480929; 512332; 504931; 503456; 505774; 381690
GH18 (11): 508749; 372599; 386332; 472264; 271092; 470691; 386493; 535302; 466072; 444383; 527220
GH18+CBM1 (1): 370948
GH18+CBM18 (1): 530747
GH20 (1): 501797
GH24 (1): 460306
GH25 (1): 212744
GH27 (3): 454025; 407134; 501419
GH27+CBM13 (1): 183182
GH28 (3): 495962; 476097; 373951
GH30 (2): 380066; 459572
GH31 (4): 26442; 487000; 498999; 29148
GH32 (1): 492682
GH35 (3): 495693; 535883; 378023
GH36 (1): 505271
GH37 (2): 468226; 456953
GH38 (1): 33480
GH39 (1): 507761
GH43 (3): 474404; 540463; 467336
GH43+CBM35 (1): 368762
GH43+CBM91 (3): 100391; 468558; 535029
GH45 (1): 427671
GH45+CBM1 (1): 78193
GH47 (7): 375309; 175964; 182054; 395391; 488546; 414112; 456890
GH51 (1): 383018
GH53 (2): 138926; 489082
GH55 (2): 537998; 480645
GH62 (1): 58992
GH63 (1): 208437
GH64 (1): 271094
GH65 (1): 365176
GH71 (2): 388188; 393044
GH71+CBM24+CBM24 (1): 415245
GH72 (4): 77134; 507351; 488586; 488151
GH72+CBM43 (2): 388934; 369170
GH75 (1): 65079
GH76 (11): 461010; 117303; 535427; 47070; 367379; 357669; 454130; 207863; 506112; 172549; 223201
GH78 (5): 277175; 469066; 385985; 492797; 456023
GH79 (2): 535274; 480739
GH81 (1): 463329
GH92 (4): 530885; 515361; 470708; 515300
GH93 (2): 545698; 447029
GH94 (1): 508222
GH105 (2): 440773; 450508
GH106 (1): 487689
GH114 (4): 530901; 423995; 117880; 452834
GH114+CBM1 (1): 484766
GH115 (2): 528789; 407145
GH125 (3): 475562; 377313; 195695
GH127 (1): 538337
GH128 (3): 472646; 65135; 224106
GH131+CBM1 (1): 365411
GH132 (2): 480490; 281356
GH135 (4): 456103; 507812; 226115; 534785
GH135+GH135 (1): 375381
GH142 (1): 368018
GH152 (1): 504671
GH154 (1): 479469
GHnc (11): 487742; 418184; 534561; 434820; 542429; 538139; 439685; 371950; 507918; 431059; 432253
GT1 (9): 368173; 480641; 82225; 53338; 386368; 465217; 384927; 502043; 86589
GT2 (14): 539576; 439284; 484905; 457164; 486543; 506635; 250817; 437801; 489065; 545190; 383071; 34507; 468154; 85301
GT3 (1): 209162
GT4 (6): 65369; 386255; 289152; 454077; 158591; 498200
GT8 (4): 376182; 237617; 28959; 213259
GT15 (4): 519816; 371836; 484029; 460201
GT17 (1): 451553
GT20 (3): 367579; 81859; 376888
GT21 (1): 375781
GT22 (4): 24694; 263934; 181854; 478417
GT24 (1): 431488
GT31 (3): 475408; 20538; 501177
GT32 (3): 504942; 60628; 211391
GT33 (1): 501697
GT34 (2): 175813; 63807
GT35 (1): 479913
GT39 (3): 368270; 486008; 480788
GT41 (1): 538895
GT48 (1): 113444
GT50 (1): 152467
GT57 (2): 454310; 98956
GT58 (1): 7891
GT59 (1): 253630
GT62 (3): 419295; 476006; 292744
GT66 (1): 461794
GT69 (3): 335557; 386112; 543008
GT76 (1): 46157
GT90 (3): 468318; 121298; 374433
GTnc (10): 149281; 472052; 517942; 149039; 409922; 374695; 430610; 501352; 370878; 496803
PL1 (1): 518707
PL3 (1): 522009
PL4 (2): 505773; 513387
PL7 (1): 487100
PL26 (1): 232723
PL42 (1): 525530
CE1 (5): 513561; 500603; 386160; 383943; 521683
CE3 (1): 527644
CE4 (2): 488872; 265784
CE5 (3): 473663; 366393; 461635
CE8 (2): 417542; 547380
CE9 (2): 485748; 89442
CE12 (2): 106349; 370003
CE15 (3): 510599; 108560; 442119
CE16 (2): 377718; 382563
CEnc (1): 13805
AA1 (9): 512606; 506334; 459364; 471708; 44664; 482027; 504408; 496577; 498373
AA2 (2): 477918; 456333
AA3 (20): 440057; 532612; 363519; 58759; 516556; 459090; 29588; 388437; 125988; 528816; 405254; 485473; 377902; 73225; 532301; 504914; 459268; 370072; 481595; 213852
AA5 (2): 409983; 492216
AA6 (1): 502914
AA7 (3): 515432; 538136; 415626
AA8 (2): 451749; 480952
AA8+AA12 (1): 502985
AA8+AA3 (1): 410377
AA8+AA3+CBM1 (1): 128396
AA9 (17): 79563; 497619; 484596; 495860; 475490; 521553; 525961; 366396; 390297; 494201; 489216; 487367; 507383; 174093; 374862; 525514; 482312
AA9+CBM1 (2): 258243; 27725
AA9+CBM18 (1): 367704
AA11 (4): 390203; 375751; 462170; 387232
AA11+CBM18 (1): 466952
AA12 (2): 471416; 289184
AA16 (2): 375034; 407635
CBM1 (1): 221295
CBM1+GH10 (1): 365848
CBM1+GH6 (1): 494200
CBM18+CBM18+CBM18+CBM18+AA5 (1): 383378
CBM18+CBM18+CBM18+CBM18+CBM18 (1): 477396
CBM18+CBM18+CE4 (1): 23095
CBM18+CBM18+GH18 (1): 389344
CBM18+CE4+CBM18+CBM18 (1): 414348
CBM18+GH16 (1): 512244
CBM21 (1): 520628
CBM21+GH13 (1): 496728
CBM48 (1): 369746
CBM48+GH13 (1): 503567
CBM50 (2): 473990; 470183
CBM50+CBM50 (1): 530749
CBM87+CE18 (5): 540047; 423992; 382932; 504369; 112514
CBMnc (3): 380659; 384533; 544939

Name of this entry: Amylocarpus encephaloides TRa018bII v1.0 (Amyenc1).